# Bifidobacterium longum K5

Carbohydrate-active enzymes of this genome, by CAZy family (locus or protein name [GenBank protein]).
Taxonomy ID: 216816
Lineage: cellular organisms; Bacteria; Bacillati; Actinomycetota; Actinomycetes; Bifidobacteriales; Bifidobacteriaceae; Bifidobacterium
Glycoside Hydrolases (GH) in 70 proteins; GlycosylTransferases (GT) in 22 proteins; Polysaccharide Lyases (PL) in 1 proteins; Carbohydrate Esterases (CE) in 1 proteins; Carbohydrate-Binding Modules (CBM) in 12 proteins

GH2
  J7M31_03950 [QTL69341.1]
  J7M31_03110 (fragment) [QTL69190.2]
GH3
  J7M31_08075 [QTL68244.1]
  J7M31_06765 [QTL68012.1]
  J7M31_07955 [QTL68225.1]
  J7M31_03395 [QTL69243.1]
GH5
  J7M31_07990 [QTL68231.1]
  J7M31_06770 [QTL68013.1]
GH13
  J7M31_10115 [QTL69735.1]
  J7M31_00730 (fragment) [QTL68773.1]
  J7M31_10125 [QTL68595.1]
  J7M31_00660 [QTL68761.1]
  J7M31_09360 [QTL68469.1]
  J7M31_00725 (fragment) [QTL68772.1]
  J7M31_09170 [QTL68439.1]
  J7M31_04355 [QTL69407.1]
  J7M31_01380 [QTL68886.1]
  J7M31_00700 [QTL68769.1]
GH20
  J7M31_07385 [QTL68119.1]
GH25+CBM50
  J7M31_05610 [QTL67809.1]
GH30+CBM13
  J7M31_09965 [QTL68570.1]
GH31
  J7M31_00630 (fragment) [QTL68759.1]
  J7M31_08840 (YicI) [QTL69719.1]
  J7M31_00745 [QTL68776.1]
  K10-5_01472 (Yici_1) [QWE84287.1]
GH32
  J7M31_07130 [QTL68076.1]
GH36
  J7M31_10185 [QTL68607.1]
  J7M31_10120 [QTL68594.1]
  J7M31_08860 [QTL68382.1]
GH38
  J7M31_06795 [QTL68018.1]
  J7M31_06790 [QTL68017.1]
GH42
  J7M31_02135 [QTL69015.1]
  J7M31_03965 (fragment) [QTL69654.1]
  J7M31_09855 [QTL68552.1]
  J7M31_02625 [QTL69102.1]
GH43
  J7M31_08330 [QTL68290.1]
  J7M31_01205 [QTL68854.1]
  J7M31_09960 [QTL68569.1]
  J7M31_10010 [QTL68579.1]
  J7M31_10015 [QTL68580.1]
  J7M31_09830 [QTL68548.1]
GH43+CBM22+CBM91
  J7M31_09320 [QTL69723.1]
GH43+CBM91
  J7M31_08335 [QTL68291.1]
GH43+GH43
  J7M31_10005 [QTL68578.1]
GH51
  J7M31_02785 [QTL69641.1]
  J7M31_00620 [QTL68757.1]
  J7M31_02635 [QTL69103.1]
  J7M31_08865 [QTL68383.1]
GH53
  J7M31_02155 (fragment) [QTL69018.1]
GH77
  J7M31_09130 (MalQ) [QTL68432.1]
  J7M31_00720 (MalQ) [QTL68771.1]
GH78
  J7M31_08015 [QTL68236.1]
GH85
  J7M31_06760 [QTL68011.1]
GH101+CBM32
  J7M31_01010 [QTL68820.1]
GH112
  J7M31_08705 (GnpA) [QTL68356.1]
GH120
  J7M31_08320 [QTL68288.1]
GH121
  J7M31_01200 [QTL68853.1]
GH125
  J7M31_06745 [QTL68008.1]
GH127
  J7M31_01195 (Hypba1) [QTL68852.1]
GH129
  J7M31_04745 [QTL69480.1]
GH146
  J7M31_00510 [QTL68738.1]
GH172
  J7M31_10145 [QTL68599.1]
  J7M31_02715 [QTL69119.1]
GH184
  J7M31_04420 [QTL69420.1]
GHnc
  J7M31_06065 [QTL67892.1]
  J7M31_02325 [QTL69047.1]
GT2
  J7M31_08505 [QTL68321.1]
  J7M31_08515 [QTL68323.1]
  J7M31_07445 [QTL68130.1]
  J7M31_01115 [QTL68837.1]
  J7M31_09720 [QTL68530.1]
  J7M31_09695 [QTL68525.1]
  J7M31_10280 [QTL68626.1]
  J7M31_02225 [QTL69030.1]
  J7M31_00440 [QTL68727.1]
GT4
  J7M31_09700 [QTL68526.1]
  J7M31_02210 [QTL69632.2]
  J7M31_02970 [QTL69164.1]
  J7M31_02215 [QTL69028.1]
  J7M31_04755 (GlgA) [QTL69482.1]
GT14
  J7M31_02245 [QTL69034.1]
GT28
  J7M31_06820 [QTL68022.1]
GT35
  J7M31_00295 [QTL68701.1]
GT51
  J7M31_02380 [QTL69057.1]
  J7M31_00910 [QTL69615.1]
GT119
  J7M31_06825 (FtsW) [QTL68023.1]
  J7M31_00345 [QTL68711.1]
GTnc
  J7M31_03510 [QTL69264.1]
PL27
  J7M31_01875 [QTL68968.2]
CE9
  J7M31_06700 [QTL67999.1]
CBM22+GH43+CBM6
  J7M31_09325 [QTL68465.1]
CBM48+GH13
  J7M31_03550 (GlgB) [QTL69271.1]
  J7M31_09115 (GlgX) [QTL68429.1]
  J7M31_03640 (GlgX) [QTL69649.1]
CBM50
  J7M31_06885 [QTL68035.1]